EMBL GEMs Kiloniella spongiae MEBiC09566: Folate Metabolism
Organism: Kiloniella spongiae MEBiC09566
12 reactions and 13 genes.
The model file names no subsystems; reactions are grouped by the subsystem or pathway that their identifiers have in BiGG, VMH, KEGG or MetaCyc, so a group may be only a fragment of its pathway.

1. Formate-tetrahydrofolate ligase, EC 6.3.4.3
   ATP + Formate + 5,6,7,8-Tetrahydrofolate -> 10-Formyltetrahydrofolate + ADP + Phosphate  (cytosol)
   Genes: WP_047766015.1

2. Methenyltetrahydrofolate cyclohydrolase, EC 3.5.4.9
   H2O + 5,10-Methenyltetrahydrofolate <-> 10-Formyltetrahydrofolate + H+  (cytosol)
   Genes: WP_047763906.1 or WP_047766015.1

3. Glycolaldehyde dehydrogenase, EC 1.2.1.21
   Glycolaldehyde + H2O + Nicotinamide adenine dinucleotide -> Glycolate + 2 H+ + Nicotinamide adenine dinucleotide - reduced  (cytosol)
   Genes: WP_047764321.1 or WP_047764909.1

4. Glycine Cleavage System, EC 2.1.2.10
   Glycine + Nicotinamide adenine dinucleotide + 5,6,7,8-Tetrahydrofolate -> CO2 + 5,10-Methylenetetrahydrofolate + Nicotinamide adenine dinucleotide - reduced + Ammonium  (cytosol)
   Genes: WP_047762422.1 and WP_047762423.1 and WP_047762809.1 and WP_047763839.1

5. Methylenetetrahydrofolate dehydrogenase (NADP), EC 1.5.1.5
   5,10-Methylenetetrahydrofolate + Nicotinamide adenine dinucleotide phosphate <-> 5,10-Methenyltetrahydrofolate + Nicotinamide adenine dinucleotide phosphate - reduced  (cytosol)
   Genes: WP_047763906.1

6. Tetrahydrofolate aminomethyltransferase, EC 2.1.2.10
   H2O + 5,10-Methenyltetrahydrofolate -> 5-Formyltetrahydrofolate + H+  (cytosol)
   Genes: WP_047765587.1

7. Aminomethyltransferase, EC 2.1.2.10
   5-Formyltetrahydrofolate + H+ -> H2O + 5,10-Methenyltetrahydrofolate  (cytosol)
   Genes: WP_047763839.1 or WP_082130262.1

8. 5 formethyltetrahydrofolate cyclo ligase, EC 6.3.3.2
   5-Formyltetrahydrofolate + ATP -> ADP + 5,10-Methenyltetrahydrofolate + Phosphate  (cytosol)
   Genes: WP_082130262.1

9. 5,10-methylenetetrahydrofolate reductase (NADH), EC 1.5.1.20
   2 H+ + 5,10-Methylenetetrahydrofolate + Nicotinamide adenine dinucleotide - reduced -> 5-Methyltetrahydrofolate + Nicotinamide adenine dinucleotide  (cytosol)
   Genes: WP_047763849.1

10. 5,10-methylenetetrahydrofolate reductase (NADH), EC 1.5.1.20
   H+ + 5,10-Methylenetetrahydrofolate + Nicotinamide adenine dinucleotide - reduced -> 5-Methyltetrahydrofolate + Nicotinamide adenine dinucleotide  (cytosol)
   Genes: WP_047763849.1

11. 2-amino-4-hydroxy-6-hydroxymethyldihydropteridine diphosphokinase
   ATP + 2 Amino 4 hydroxy 6 hydroxymethyl 7 8 dihydropteridine -> AMP + H+ + 2 Amino 4 hydroxy 6 hydroxymethyl 7 8 dihydropteridine diphosphate  (cytosol)
   Genes: WP_047765078.1

12. Dihydropteroate synthase, EC 2.5.1.15
   4-Aminobenzoate + 2 Amino 4 hydroxy 6 hydroxymethyl 7 8 dihydropteridine diphosphate -> Dihydropteroate + Diphosphate  (cytosol)
   Genes: WP_047762229.1

Genes: WP_047762229.1, WP_047763839.1, WP_082130262.1, WP_047766015.1, WP_047764321.1, WP_047764909.1, WP_047762422.1, WP_047762423.1, WP_047762809.1, WP_047765078.1, WP_047763906.1, WP_047763849.1, WP_047765587.1